Organism: Mus musculus (translated from human by orthology)
Evidence: text mining, prediction, high-throughput screens or automatic expansion of pathway diagrams; not curated as such by hand

Text-mined or predicted regulation:
Transcription factors without a cited paper, each regulates transcription of [this gene product]: Brca1, Zbtb33 [ENCODE-proximal]; Cebpa, Ctcf, E2f1, E2f4, Egr1, Esr1, Ets1, Foxp1, Gata2, Gata3, Hnf4a, Mitf, Spi1, Stat1, Tfap2c [PAZAR, DoRothEA confidence D]; Cebpb, Ep300, Hdac2, Jund [ENCODE-distal]; Fos [PAZAR, ReMap, DoRothEA confidence B]; Fosl1, Gtf2b, Hmbox1, Irf2, Kmt2a, Maff, Mafg, Mafk, Meis2, Nr5a2, Otx2, Setdb1, Snai2 [ReMap, DoRothEA confidence D]; Foxa1 [ENCODE-distal, PAZAR, ReMap, DoRothEA confidence B]; Foxa2 [ENCODE-distal, ReMap, DoRothEA confidence D]; Sp4 [ARACNe-GTEx, ReMap, DoRothEA confidence C]; Stat5b [HOCOMOCO, ReMap, DoRothEA confidence C]

Target: Ptpn4
Identifier: Q9WU22
Protein name: Tyrosine-protein phosphatase non-receptor type 4